One subsystem of EMBL GEMs Thalassobacter stenotrophicus CECT 5294, a genome-scale metabolic model of Thalassobacter stenotrophicus CECT 5294: 3 reactions and 1 gene.
The model file names no subsystems; reactions are grouped by the subsystem or pathway that their identifiers have in BiGG, VMH, KEGG or MetaCyc, so a group may be only a fragment of its pathway.

1. Dihydroneopterin aldolase
   Dihydroneopterin -> Glycolaldehyde + 2 Amino 4 hydroxy 6 hydroxymethyl 7 8 dihydropteridine  (cytosol)

2. Dihydropteroate synthase
   4-Aminobenzoate + 2 Amino 4 hydroxy 6 hydroxymethyl 7 8 dihydropteridine -> Dihydropteroate + H2O  (cytosol)
   Genes: WP_058123913.1

3. PABB, EC 2.6.1.85
   Chorismate + Ammonium -> 4-amino-4-deoxychorismate + H2O  (cytosol)

Subsystem: Folate biosynthesis